# Bacterial secretion system - Allostella vacuolata
KEGG pathway svc03070
Organism: Allostella vacuolata (Prokaryotes > Bacteria > Alphaproteobacteria > Allostella)
Genes are placed on KEGG's reference pathway by orthology. The organism may not use every step.
Class: Environmental Information Processing > Membrane transport

Genes
- STVA_38010: type I secretion protein TolC [K12340]
- STVA_37100: hypothetical protein [K12340]
- secD (STVA_37760): protein translocase subunit SecD [K03072]
- STVA_37750: hypothetical protein [K03074]
- secE (STVA_39750): protein translocase subunit SecE [K03073]
- STVA_29140: hypothetical protein [K03075]
- secY (STVA_39420): protein translocase subunit SecY [K03076]
- STVA_37770: hypothetical protein [K03210]
- yidC (STVA_47490): membrane protein insertase YidC [K03217]
- secA (STVA_51090): protein translocase subunit SecA [K03070; EC 7.4.2.8]
- STVA_54420: hypothetical protein [K03110]
- secB (STVA_53040): protein-export protein SecB [K03071]
- ffh (STVA_01840): signal recognition particle protein [K03106; EC 3.6.5.4]
- STVA_01640: hypothetical protein [K03116]
- STVA_37850: hypothetical protein [K03117]
- tatC (STVA_37840): Sec-independent protein translocase protein TatC [K03118]
- traG (STVA_28050): conjugal transfer protein TraG [K03205; EC 7.4.2.8]
